# Phytohormone action > gibberellin > biosynthesis

Organism: Trifolium pratense
Source: MapMan bin assignment (PLAZA 5.0)

Phytohormone action > gibberellin > biosynthesis > ent-copalyl diphosphate synthase (1):
- TPR.G126

Phytohormone action > gibberellin > biosynthesis > ent-kaurene synthase (2):
- TPR.G28437
- TPR.G3601

Phytohormone action > gibberellin > biosynthesis > ent-kaurene oxidase (6):
- TPR.G17114
- TPR.G8026
- TPR.G7842
- TPR.G7714
- TPR.G17121
- TPR.G8025

Phytohormone action > gibberellin > biosynthesis > ent-kaurenoic acid oxidase (1):
TPR.G35981

Phytohormone action > gibberellin > biosynthesis > gibberellin 20-oxidase (8):
TPR.G37375, TPR.G28193, TPR.G35968, TPR.G14675, TPR.G6344, TPR.G1471, TPR.G37320, TPR.G17405

Phytohormone action > gibberellin > biosynthesis > gibberellin 3-oxidase (1):
TPR.G37162

Identifier: 11.6.1
Parent bin: Phytohormone action > gibberellin
Child terms with annotated genes: Phytohormone action > gibberellin > biosynthesis > ent-copalyl diphosphate synthase (1); Phytohormone action > gibberellin > biosynthesis > ent-kaurene synthase (2); Phytohormone action > gibberellin > biosynthesis > ent-kaurene oxidase (6); Phytohormone action > gibberellin > biosynthesis > ent-kaurenoic acid oxidase (1); Phytohormone action > gibberellin > biosynthesis > gibberellin 20-oxidase (8); Phytohormone action > gibberellin > biosynthesis > gibberellin 3-oxidase (1)
